Organism: Sulfurimicrobium lacus. Proteins placed by automatic annotation (unreviewed entries).

Other members. Genes: lspA (SKTS_07060, A0A6F8V927)

Pathway: lipoprotein biosynthesis (signal peptide cleavage) (protein modification) in Sulfurimicrobium lacus.
